One subsystem of BMID000000141998_fly (Mouse-GEM), a genome-scale metabolic model of Drosophila melanogaster: 47 reactions and 37 genes.
The model file names no subsystems; reactions are grouped by the subsystem or pathway that their identifiers have in BiGG, VMH, KEGG or MetaCyc, so a group may be only a fragment of its pathway.

- H(+) + NADPH + trans-Hexadec-2-enoyl-[acp] <=> NADP(+) + palmitoyl-[acyl-carrier protein] in the intracellular. 1 H(+) + 1 trans-Hexadec-2-enoyl-[acp] + 1 NADPH = 1 NADP(+) + 1 palmitoyl-[acyl-carrier protein] (EC 1.3.1.10, 2.3.1.85), encoded by Dmel_CG17374_i or Dmel_CG3523_i or Dmel_CG3523_2_i or Dmel_CG3524_i. KEGG R04970. KEGG: R04970
MXNREF: MNXR1836
SEED: rxn05354
- H2O + palmitoyl-[acyl-carrier protein] => H(+) + holo-[acyl-carrier protein] + palmitate in the intracellular. 1 H2O + 1 palmitoyl-[acyl-carrier protein] = 1 H(+) + 1 palmitate + 1 holo-[acyl-carrier protein] (EC 2.3.1.85, 3.1.2.14), encoded by Dmel_CG17374_i or Dmel_CG3523_i or Dmel_CG3523_2_i or Dmel_CG3524_i. KEGG R01706. KEGG: R01706
MXNREF: MNXR26748
RHEA: 30127, 30128, 30129, 30130
SEED: rxn06033
- CO(2) + holo-[acyl-carrier protein] + 3-Oxostearoyl-[acp] => carboxyacetyl-[acyl-carrier protein] + palmitoyl-[acyl-carrier protein] in the intracellular. 1 CO(2) + 1 3-Oxostearoyl-[acp] + 1 holo-[acyl-carrier protein] = 1 carboxyacetyl-[acyl-carrier protein] + 1 palmitoyl-[acyl-carrier protein] (EC 2.3.1.179, 2.3.1.199, 2.3.1.41), encoded by Dmel_CG12170_i. KEGG R07762. KEGG: R07762
MXNREF: MNXR36453
SEED: rxn07576
- H(+) + NADH(2-) + trans-Hexadec-2-enoyl-[acp] <=> NAD(+) + palmitoyl-[acyl-carrier protein] in the intracellular. 1 H(+) + 1 NADH(2-) + 1 trans-Hexadec-2-enoyl-[acp] = 1 NAD(+) + 1 palmitoyl-[acyl-carrier protein] (EC 1.3.1.9, 2.3.1.86), encoded by Dmel_CG17374_i or Dmel_CG3523_i or Dmel_CG3523_2_i or Dmel_CG3524_i. KEGG R04969. KEGG: R04969
MXNREF: MNXR1835
SEED: rxn05328
- H(+) + NADH(2-) + (2E)-Octadecenoyl-[acp] <=> NAD(+) + Octadecanoyl-[acyl-carrier protein] in the intracellular. 1 H(+) + 1 NADH(2-) + 1 (2E)-Octadecenoyl-[acp] = 1 Octadecanoyl-[acyl-carrier protein] + 1 NAD(+) (EC 1.3.1.93), encoded by Dmel_CG10849_i. KEGG R07765. KEGG: R07765
MXNREF: MNXR1839
SEED: rxn07579
- H(+) + NADH(2-) + trans-Tetradec-2-enoyl-[acp] <=> NAD(+) + myristoyl-[acyl-carrier protein] in the intracellular. 1 H(+) + 1 NADH(2-) + 1 trans-Tetradec-2-enoyl-[acp] = 1 myristoyl-[acyl-carrier protein] + 1 NAD(+) (EC 1.3.1.9, 2.3.1.86), encoded by Dmel_CG17374_i or Dmel_CG3523_i or Dmel_CG3523_2_i or Dmel_CG3524_i. KEGG R04966. BIGG: EAR140x
KEGG: R04966
MXNREF: MNXR1831
SEED: rxn05323
- H2O + myristoyl-[acyl-carrier protein] => H(+) + myristate + holo-[acyl-carrier protein] in the intracellular. 1 H2O + 1 myristoyl-[acyl-carrier protein] = 1 H(+) + 1 myristate + 1 holo-[acyl-carrier protein] (EC 3.1.2.14), encoded by Dmel_CG17374_i or Dmel_CG3523_i or Dmel_CG3523_2_i or Dmel_CG3524_i. KEGG R08159. BIGG: FA140ACPH, FA140ACPHi
KEGG: R08159
MXNREF: MNXR26747
RHEA: 30123, 30124, 30125, 30126
SEED: rxn08434
- CO(2) + holo-[acyl-carrier protein] + 3-oxopalmitoyl-[acyl-carrier protein] => myristoyl-[acyl-carrier protein] + carboxyacetyl-[acyl-carrier protein] in the intracellular. 1 CO(2) + 1 3-oxopalmitoyl-[acyl-carrier protein] + 1 holo-[acyl-carrier protein] = 1 carboxyacetyl-[acyl-carrier protein] + 1 myristoyl-[acyl-carrier protein] (EC 2.3.1.179, 2.3.1.180, 2.3.1.41, 2.3.1.85, 2.3.1.86), encoded by Dmel_CG12170_i or Dmel_CG17374_i or Dmel_CG3523_i or Dmel_CG3523_2_i or Dmel_CG3524_i. KEGG R04968. BIGG: 3OAS160
KEGG: R04968
MXNREF: MNXR36129
SEED: rxn05344
- carboxyacetyl-[acyl-carrier protein] + acetyl-[acyl-carrier protein] => CO(2) + holo-[acyl-carrier protein] + acetoacetyl-[acyl-carrier protein] in the intracellular. 1 acetyl-[acyl-carrier protein] + 1 carboxyacetyl-[acyl-carrier protein] = 1 acetoacetyl-[acyl-carrier protein] + 1 CO(2) + 1 holo-[acyl-carrier protein] (EC 2.3.1.179, 2.3.1.180, 2.3.1.41, 2.3.1.85, 2.3.1.86), encoded by Dmel_CG17374_i or Dmel_CG3523_i or Dmel_CG3523_2_i or Dmel_CG3524_i or Dmel_CG12170_i. KEGG R04355. BIGG: KAS14
KEGG: R04355
MXNREF: MNXR36022
SEED: rxn05347
- CO(2) + holo-[acyl-carrier protein] + 3-Oxotetradecanoyl-[acp] => carboxyacetyl-[acyl-carrier protein] + a dodecanoyl-[acp] in the intracellular. 1 CO(2) + 1 3-Oxotetradecanoyl-[acp] + 1 holo-[acyl-carrier protein] = 1 carboxyacetyl-[acyl-carrier protein] + 1 a dodecanoyl-[acp] (EC 2.3.1.179, 2.3.1.180, 2.3.1.41, 2.3.1.85, 2.3.1.86), encoded by Dmel_CG12170_i or Dmel_CG17374_i or Dmel_CG3523_i or Dmel_CG3523_2_i or Dmel_CG3524_i. KEGG R04726. BIGG: 3OAS140
KEGG: R04726
MXNREF: MNXR54913
SEED: rxn05345
- H(+) + NADPH + trans-Dodec-2-enoyl-[acp] <=> NADP(+) + a dodecanoyl-[acp] in the intracellular. 1 H(+) + 1 trans-Dodec-2-enoyl-[acp] + 1 NADPH = 1 NADP(+) + 1 a dodecanoyl-[acp] (EC 1.3.1.10, 2.3.1.85), encoded by Dmel_CG17374_i or Dmel_CG3523_i or Dmel_CG3523_2_i or Dmel_CG3524_i. KEGG R04725. BIGG: EAR120y
KEGG: R04725
MXNREF: MNXR55309
SEED: rxn05355
- H(+) + NADH(2-) + trans-Dodec-2-enoyl-[acp] <=> NAD(+) + a dodecanoyl-[acp] in the intracellular. 1 H(+) + 1 NADH(2-) + 1 trans-Dodec-2-enoyl-[acp] = 1 a dodecanoyl-[acp] + 1 NAD(+) (EC 1.3.1.9, 2.3.1.86), encoded by Dmel_CG17374_i or Dmel_CG3523_i or Dmel_CG3523_2_i or Dmel_CG3524_i. KEGG R04724. BIGG: EAR120x
KEGG: R04724
MXNREF: MNXR55308
SEED: rxn05324
- H2O + a dodecanoyl-[acp] <=> H(+) + holo-[acyl-carrier protein] + laurate in the intracellular. 1 H2O + 1 a dodecanoyl-[acp] = 1 H(+) + 1 laurate + 1 holo-[acyl-carrier protein] (EC 3.1.2.14, 3.1.2.21), no gene assigned. KEGG R04014. BIGG: FA120ACPH, FA120ACPHi
KEGG: R04014
METACYC: 3.1.2.21-RXN
MXNREF: MNXR36855
SEED: rxn06556
- CO(2) + holo-[acyl-carrier protein] + 3-Oxododecanoyl-[acp] => carboxyacetyl-[acyl-carrier protein] + decanoyl-[acyl-carrier protein] in the intracellular. 1 CO(2) + 1 3-Oxododecanoyl-[acp] + 1 holo-[acyl-carrier protein] = 1 decanoyl-[acyl-carrier protein] + 1 carboxyacetyl-[acyl-carrier protein] (EC 2.3.1.179, 2.3.1.180, 2.3.1.41, 2.3.1.85, 2.3.1.86), encoded by Dmel_CG12170_i or Dmel_CG17374_i or Dmel_CG3523_i or Dmel_CG3523_2_i or Dmel_CG3524_i. KEGG R04963. BIGG: 3OAS120
KEGG: R04963
MXNREF: MNXR36128
SEED: rxn05348
- H(+) + NADPH + trans-Dec-2-enoyl-[acp] <=> NADP(+) + decanoyl-[acyl-carrier protein] in the intracellular. 1 H(+) + 1 trans-Dec-2-enoyl-[acp] + 1 NADPH = 1 decanoyl-[acyl-carrier protein] + 1 NADP(+) (EC 1.3.1.10, 2.3.1.85), encoded by Dmel_CG17374_i or Dmel_CG3523_i or Dmel_CG3523_2_i or Dmel_CG3524_i. KEGG R04962. BIGG: EAR100y
KEGG: R04962
MXNREF: MNXR1826
SEED: rxn05356
- H(+) + NADH(2-) + trans-Dec-2-enoyl-[acp] <=> NAD(+) + decanoyl-[acyl-carrier protein] in the intracellular. 1 H(+) + 1 NADH(2-) + 1 trans-Dec-2-enoyl-[acp] = 1 decanoyl-[acyl-carrier protein] + 1 NAD(+) (EC 1.3.1.9, 2.3.1.86), encoded by Dmel_CG17374_i or Dmel_CG3523_i or Dmel_CG3523_2_i or Dmel_CG3524_i. KEGG R04961. BIGG: EAR100x
KEGG: R04961
MXNREF: MNXR1825
SEED: rxn05327
- H(+) + NADH(2-) + trans-Oct-2-enoyl-[acp] <=> NAD(+) + octanoyl-[acyl-carrier protein] in the intracellular. 1 H(+) + 1 NADH(2-) + 1 trans-Oct-2-enoyl-[acp] = 1 NAD(+) + 1 octanoyl-[acyl-carrier protein] (EC 1.3.1.9, 2.3.1.86), encoded by Dmel_CG17374_i or Dmel_CG3523_i or Dmel_CG3523_2_i or Dmel_CG3524_i. KEGG R04958. BIGG: EAR80x
KEGG: R04958
MXNREF: MNXR1847
SEED: rxn05325
- H(+) + NADH(2-) + trans-Hex-2-enoyl-[acp] <=> NAD(+) + Hexanoyl-[acp] in the intracellular. 1 H(+) + 1 NADH(2-) + 1 trans-Hex-2-enoyl-[acp] = 1 Hexanoyl-[acp] + 1 NAD(+) (EC 1.3.1.9, 2.3.1.86), encoded by Dmel_CG17374_i or Dmel_CG3523_i or Dmel_CG3523_2_i or Dmel_CG3524_i. KEGG R04955. BIGG: EAR60x
KEGG: R04955
MXNREF: MNXR1845
SEED: rxn05326
- H(+) + NADPH + trans-Hex-2-enoyl-[acp] <=> NADP(+) + Hexanoyl-[acp] in the intracellular. 1 H(+) + 1 trans-Hex-2-enoyl-[acp] + 1 NADPH = 1 Hexanoyl-[acp] + 1 NADP(+) (EC 1.3.1.10, 2.3.1.85), encoded by Dmel_CG17374_i or Dmel_CG3523_i or Dmel_CG3523_2_i or Dmel_CG3524_i. KEGG R04956. BIGG: EAR60y
KEGG: R04956
MXNREF: MNXR1846
SEED: rxn05357
- H(+) + NADPH + 3-oxopalmitoyl-[acyl-carrier protein] <=> NADP(+) + (3R)-3-Hydroxypalmitoyl-[acyl-carrier protein] in the intracellular. 1 H(+) + 1 3-oxopalmitoyl-[acyl-carrier protein] + 1 NADPH = 1 (3R)-3-Hydroxypalmitoyl-[acyl-carrier protein] + 1 NADP(+) (EC 1.1.1.100, 2.3.1.85, 2.3.1.86), encoded by Dmel_CG17374_i or Dmel_CG3523_i or Dmel_CG3523_2_i or Dmel_CG3524_i. KEGG R04543. BIGG: 3OAR160
KEGG: R04543
MXNREF: MNXR190
SEED: rxn05336
- H2O + trans-Hexadec-2-enoyl-[acp] <=> (3R)-3-Hydroxypalmitoyl-[acyl-carrier protein] in the intracellular. 1 H2O + 1 trans-Hexadec-2-enoyl-[acp] = 1 (3R)-3-Hydroxypalmitoyl-[acyl-carrier protein] (EC 2.3.1.85, 2.3.1.86, 4.2.1.59, 4.2.1.61), encoded by Dmel_CG17374_i or Dmel_CG3523_i or Dmel_CG3523_2_i or Dmel_CG3524_i. KEGG R04544. BIGG: 3HAD160
KEGG: R04544
MXNREF: MNXR146
SEED: rxn05332
- H(+) + NADPH + trans-Tetradec-2-enoyl-[acp] <=> NADP(+) + myristoyl-[acyl-carrier protein] in the intracellular. 1 H(+) + 1 trans-Tetradec-2-enoyl-[acp] + 1 NADPH = 1 NADP(+) + 1 myristoyl-[acyl-carrier protein] (EC 1.3.1.10, 2.3.1.85), encoded by Dmel_CG17374_i or Dmel_CG3523_i or Dmel_CG3523_2_i or Dmel_CG3524_i. KEGG R04967. BIGG: EAR140y
KEGG: R04967
MXNREF: MNXR1832
SEED: rxn05351
- H(+) + NADPH + 3-Oxotetradecanoyl-[acp] <=> NADP(+) + (3R)-3-Hydroxytetradecanoyl-[acyl-carrier protein] in the intracellular. 1 H(+) + 1 3-Oxotetradecanoyl-[acp] + 1 NADPH = 1 (3R)-3-Hydroxytetradecanoyl-[acyl-carrier protein] + 1 NADP(+) (EC 1.1.1.100, 2.3.1.85, 2.3.1.86), encoded by Dmel_CG17374_i or Dmel_CG3523_i or Dmel_CG3523_2_i or Dmel_CG3524_i. KEGG R04566. BIGG: 3OAR140
KEGG: R04566
MXNREF: MNXR188
SEED: rxn05342
- H2O + trans-Tetradec-2-enoyl-[acp] <=> (3R)-3-Hydroxytetradecanoyl-[acyl-carrier protein] in the intracellular. 1 H2O + 1 trans-Tetradec-2-enoyl-[acp] = 1 (3R)-3-Hydroxytetradecanoyl-[acyl-carrier protein] (EC 2.3.1.85, 2.3.1.86, 4.2.1.59, 4.2.1.61), encoded by Dmel_CG17374_i or Dmel_CG3523_i or Dmel_CG3523_2_i or Dmel_CG3524_i. KEGG R04568. BIGG: 3HAD140
KEGG: R04568
MXNREF: MNXR144
SEED: rxn05335
- H(+) + NADPH + 3-Oxododecanoyl-[acp] <=> NADP(+) + (R)-3-Hydroxydodecanoyl-[acp] in the intracellular. 1 H(+) + 1 3-Oxododecanoyl-[acp] + 1 NADPH = 1 (R)-3-Hydroxydodecanoyl-[acp] + 1 NADP(+) (EC 1.1.1.100, 2.3.1.85, 2.3.1.86), encoded by Dmel_CG17374_i or Dmel_CG3523_i or Dmel_CG3523_2_i or Dmel_CG3524_i. KEGG R04964. BIGG: 3OAR120
KEGG: R04964
MXNREF: MNXR186
SEED: rxn05340
- H2O + trans-Dodec-2-enoyl-[acp] <=> (R)-3-Hydroxydodecanoyl-[acp] in the intracellular. 1 H2O + 1 trans-Dodec-2-enoyl-[acp] = 1 (R)-3-Hydroxydodecanoyl-[acp] (EC 2.3.1.85, 2.3.1.86, 4.2.1.58, 4.2.1.59, 4.2.1.60, 4.2.1.61), encoded by Dmel_CG17374_i or Dmel_CG3523_i or Dmel_CG3523_2_i or Dmel_CG3524_i. KEGG R04965. BIGG: 3HAD120
KEGG: R04965
MXNREF: MNXR142
SEED: rxn05331
- H(+) + NADPH + 3-Oxodecanoyl-[acp] <=> NADP(+) + (3R)-3-Hydroxydecanoyl-[acyl-carrier protein] in the intracellular. 1 H(+) + 1 3-Oxodecanoyl-[acp] + 1 NADPH = 1 (3R)-3-Hydroxydecanoyl-[acyl-carrier protein] + 1 NADP(+) (EC 1.1.1.100, 2.3.1.85, 2.3.1.86), encoded by Dmel_CG17374_i or Dmel_CG3523_i or Dmel_CG3523_2_i or Dmel_CG3524_i. KEGG R04534. BIGG: 3OAR100
KEGG: R04534
MXNREF: MNXR185
SEED: rxn05338
- H2O + trans-Dec-2-enoyl-[acp] <=> (3R)-3-Hydroxydecanoyl-[acyl-carrier protein] in the intracellular. 1 H2O + 1 trans-Dec-2-enoyl-[acp] = 1 (3R)-3-Hydroxydecanoyl-[acyl-carrier protein] (EC 2.3.1.85, 2.3.1.86, 4.2.1.58, 4.2.1.59, 4.2.1.60, 4.2.1.61), encoded by Dmel_CG17374_i or Dmel_CG3523_i or Dmel_CG3523_2_i or Dmel_CG3524_i. KEGG R04535. BIGG: 3HAD100
KEGG: R04535
MXNREF: MNXR141
SEED: rxn05333
- H(+) + NADPH + trans-Oct-2-enoyl-[acp] <=> NADP(+) + octanoyl-[acyl-carrier protein] in the intracellular. 1 H(+) + 1 trans-Oct-2-enoyl-[acp] + 1 NADPH = 1 NADP(+) + 1 octanoyl-[acyl-carrier protein] (EC 1.3.1.10, 2.3.1.85), encoded by Dmel_CG17374_i or Dmel_CG3523_i or Dmel_CG3523_2_i or Dmel_CG3524_i. KEGG R04959. BIGG: EAR80y
KEGG: R04959
MXNREF: MNXR1848
SEED: rxn05352
- H(+) + NADPH + 3-Oxooctanoyl-[acp] <=> NADP(+) + (3R)-3-Hydroxyoctanoyl-[acyl-carrier protein] in the intracellular. 1 H(+) + 1 3-Oxooctanoyl-[acp] + 1 NADPH = 1 (3R)-3-Hydroxyoctanoyl-[acyl-carrier protein] + 1 NADP(+) (EC 1.1.1.100, 2.3.1.85, 2.3.1.86), encoded by Dmel_CG17374_i or Dmel_CG3523_i or Dmel_CG3523_2_i or Dmel_CG3524_i. KEGG R04536. BIGG: 3OAR80
KEGG: R04536
MXNREF: MNXR196
SEED: rxn05341
- H2O + trans-Oct-2-enoyl-[acp] <=> (3R)-3-Hydroxyoctanoyl-[acyl-carrier protein] in the intracellular. 1 H2O + 1 trans-Oct-2-enoyl-[acp] = 1 (3R)-3-Hydroxyoctanoyl-[acyl-carrier protein] (EC 2.3.1.85, 2.3.1.86, 4.2.1.58, 4.2.1.59, 4.2.1.61), encoded by Dmel_CG17374_i or Dmel_CG3523_i or Dmel_CG3523_2_i or Dmel_CG3524_i. KEGG R04537. BIGG: 3HAD80
KEGG: R04537
MXNREF: MNXR152
SEED: rxn05334
- H(+) + NADPH + 3-Oxohexanoyl-[acp] <=> NADP(+) + (R)-3-Hydroxyhexanoyl-[acp] in the intracellular. 1 H(+) + 1 3-Oxohexanoyl-[acp] + 1 NADPH = 1 (R)-3-Hydroxyhexanoyl-[acp] + 1 NADP(+) (EC 1.1.1.100, 2.3.1.85, 2.3.1.86), encoded by Dmel_CG17374_i or Dmel_CG3523_i or Dmel_CG3523_2_i or Dmel_CG3524_i. KEGG R04953. BIGG: 3OAR60
KEGG: R04953
MXNREF: MNXR195
SEED: rxn05337
- H2O + trans-Hex-2-enoyl-[acp] <=> (R)-3-Hydroxyhexanoyl-[acp] in the intracellular. 1 H2O + 1 trans-Hex-2-enoyl-[acp] = 1 (R)-3-Hydroxyhexanoyl-[acp] (EC 2.3.1.85, 2.3.1.86, 4.2.1.58, 4.2.1.59), encoded by Dmel_CG17374_i or Dmel_CG3523_i or Dmel_CG3523_2_i or Dmel_CG3524_i. KEGG R04954. BIGG: 3HAD60
KEGG: R04954
MXNREF: MNXR151
SEED: rxn05330
- H(+) + NADPH + But-2-enoyl-[acyl-carrier protein] <=> NADP(+) + Butyryl-[acp] in the intracellular. 1 H(+) + 1 But-2-enoyl-[acyl-carrier protein] + 1 NADPH = 1 Butyryl-[acp] + 1 NADP(+) (EC 1.3.1.10), encoded by Dmel_CG17374_i or Dmel_CG3523_i or Dmel_CG3523_2_i or Dmel_CG3524_i. KEGG R04430. BIGG: EAR40y
KEGG: R04430
MXNREF: MNXR1844
SEED: rxn05353
- H(+) + NADH(2-) + But-2-enoyl-[acyl-carrier protein] <=> NAD(+) + Butyryl-[acp] in the intracellular. 1 H(+) + 1 NADH(2-) + 1 But-2-enoyl-[acyl-carrier protein] = 1 Butyryl-[acp] + 1 NAD(+) (EC 1.3.1.9, 2.3.1.86), encoded by Dmel_CG17374_i or Dmel_CG3523_i or Dmel_CG3523_2_i or Dmel_CG3524_i. KEGG R04429. BIGG: EAR40x
KEGG: R04429
MXNREF: MNXR1843
SEED: rxn05322
- H(+) + NADPH + acetoacetyl-[acyl-carrier protein] <=> NADP(+) + (3R)-3-Hydroxybutanoyl-[acyl-carrier protein] in the intracellular. 1 H(+) + 1 acetoacetyl-[acyl-carrier protein] + 1 NADPH = 1 NADP(+) + 1 (3R)-3-Hydroxybutanoyl-[acyl-carrier protein] (EC 1.1.1.100, 2.3.1.85, 2.3.1.86), encoded by Dmel_CG17374_i or Dmel_CG3523_i or Dmel_CG3523_2_i or Dmel_CG3524_i. KEGG R04533. KEGG: R04533
MXNREF: MNXR15709
SEED: rxn05339
- H2O + But-2-enoyl-[acyl-carrier protein] <=> (3R)-3-Hydroxybutanoyl-[acyl-carrier protein] in the intracellular. 1 H2O + 1 But-2-enoyl-[acyl-carrier protein] = 1 (3R)-3-Hydroxybutanoyl-[acyl-carrier protein] (EC 4.2.1.58, 4.2.1.59), encoded by Dmel_CG17374_i or Dmel_CG3523_i or Dmel_CG3523_2_i or Dmel_CG3524_i. KEGG R04428. KEGG: R04428
MXNREF: MNXR7646
SEED: rxn05329
- H(+) + NADPH + 3-Oxostearoyl-[acp] <=> NADP(+) + 3-Hydroxyoctadecanoyl-[acp] in the intracellular. 1 H(+) + 1 3-Oxostearoyl-[acp] + 1 NADPH = 1 3-Hydroxyoctadecanoyl-[acp] + 1 NADP(+) (EC 1.1.1.100), encoded by Dmel_CG1444_i. KEGG R07763. KEGG: R07763
MXNREF: MNXR192
SEED: rxn07577
- H2O + (2E)-Octadecenoyl-[acp] <=> 3-Hydroxyoctadecanoyl-[acp] in the intracellular. 1 H2O + 1 (2E)-Octadecenoyl-[acp] = 1 3-Hydroxyoctadecanoyl-[acp] (EC 4.2.1.134), encoded by Dmel_CG6746_i. KEGG R07764. KEGG: R07764
MXNREF: MNXR148
SEED: rxn07578
- CoA + carboxyacetyl-[acyl-carrier protein] <=> holo-[acyl-carrier protein] + malonyl-CoA(5-) in the intracellular. 1 CoA + 1 carboxyacetyl-[acyl-carrier protein] = 1 malonyl-CoA(5-) + 1 holo-[acyl-carrier protein] (EC 2.3.1.0, 2.3.1.39, 2.3.1.85, 2.3.1.86), encoded by Dmel_CG7842_i or Dmel_CG17374_i or Dmel_CG3523_i or Dmel_CG3523_2_i or Dmel_CG3524_i. KEGG R01626. BIGG: MCOATA, MCOATAm
KEGG: R01626
MXNREF: MNXR35619
SEED: rxn05465
- CO(2) + holo-[acyl-carrier protein] + 3-Oxodecanoyl-[acp] => carboxyacetyl-[acyl-carrier protein] + octanoyl-[acyl-carrier protein] in the intracellular. 1 CO(2) + 1 3-Oxodecanoyl-[acp] + 1 holo-[acyl-carrier protein] = 1 carboxyacetyl-[acyl-carrier protein] + 1 octanoyl-[acyl-carrier protein] (EC 2.3.1.179, 2.3.1.180, 2.3.1.41, 2.3.1.85, 2.3.1.86), encoded by Dmel_CG12170_i or Dmel_CG17374_i or Dmel_CG3523_i or Dmel_CG3523_2_i or Dmel_CG3524_i. KEGG R04960. BIGG: 3OAS100
KEGG: R04960
MXNREF: MNXR36127
SEED: rxn05343
- CO(2) + holo-[acyl-carrier protein] + 3-Oxooctanoyl-[acp] => carboxyacetyl-[acyl-carrier protein] + Hexanoyl-[acp] in the intracellular. 1 CO(2) + 1 3-Oxooctanoyl-[acp] + 1 holo-[acyl-carrier protein] = 1 carboxyacetyl-[acyl-carrier protein] + 1 Hexanoyl-[acp] (EC 2.3.1.179, 2.3.1.180, 2.3.1.41, 2.3.1.85, 2.3.1.86), encoded by Dmel_CG12170_i or Dmel_CG17374_i or Dmel_CG3523_i or Dmel_CG3523_2_i or Dmel_CG3524_i. KEGG R04957. BIGG: 3OAS80
KEGG: R04957
MXNREF: MNXR36126
SEED: rxn05350
- CO(2) + holo-[acyl-carrier protein] + 3-Oxohexanoyl-[acp] => carboxyacetyl-[acyl-carrier protein] + Butyryl-[acp] in the intracellular. 1 CO(2) + 1 3-Oxohexanoyl-[acp] + 1 holo-[acyl-carrier protein] = 1 carboxyacetyl-[acyl-carrier protein] + 1 Butyryl-[acp] (EC 2.3.1.179, 2.3.1.180, 2.3.1.41, 2.3.1.85, 2.3.1.86), encoded by Dmel_CG12170_i or Dmel_CG17374_i or Dmel_CG3523_i or Dmel_CG3523_2_i or Dmel_CG3524_i. KEGG R04952. BIGG: 3OAS60
KEGG: R04952
MXNREF: MNXR36125
SEED: rxn05346
- H(+) + ADP + phosphate + malonyl-CoA(5-) => acetyl-CoA(4-) + ATP + bicarbonate in the intracellular. 1 H(+) + 1 malonyl-CoA(5-) + 1 ADP + 1 phosphate = 1 acetyl-CoA(4-) + 1 ATP + 1 bicarbonate (EC 6.4.1.2), encoded by Dmel_CG11198_i or Dmel_CG11198_2_i or Dmel_CG11198_3_i. KEGG R00742. BRENDA: BR6444, BS378450
KEGG: R00742
MXNREF: MNXR358
REACTOME: REACT_100609, REACT_100673, REACT_103671, REACT_104374, REACT_105410, REACT_11201, REACT_114007, REACT_129698, REACT_131212, REACT_137374, REACT_28375, REACT_28966, REACT_29662, REACT_30959, REACT_32583, REACT_33034, REACT_34284, REACT_35567, REACT_590, REACT_77884, REACT_80005, REACT_81142, REACT_81337, REACT_88443, REACT_88981, REACT_90395, REACT_90662, REACT_92102, REACT_92269, REACT_95365, REACT_97953, REACT_99199
RHEA: 11308, 11309, 11310, 11311
- diphosphate(3-) + AMP + palmitoyl-CoA <=> CoA + ATP + palmitate in the intracellular. 1 diphosphate(3-) + 1 AMP + 1 palmitoyl-CoA = 1 palmitate + 1 CoA + 1 ATP (EC 6.2.1.12, 6.2.1.3), encoded by Dmel_CG3961_i or Dmel_CG3961_2_i or Dmel_CG4501_i or Dmel_CG4501_2_i or Dmel_CG8732_i or Dmel_CG8732_2_i or Dmel_CG8732_3_i or Dmel_CG12108_i or Dmel_CG4851_i or MetaCyc_FBGN0039156_MONOMER_i or MetaCyc_FBGN0029945_MONOMER_i or MetaCyc_FBGN0027601_MONOMER_i or MetaCyc_FBGN0010609_MONOMER_i or MetaCyc_FBGN0036821_MONOMER_i or MetaCyc_FBGN0031703_MONOMER_i or MetaCyc_FBGN0028519_MONOMER_i or MetaCyc_FBGN0027348_MONOMER_i. KEGG R01280. BIGG: FACOAL160, FACOAL160i, FACOAL160p
BRENDA: BS368999
KEGG: R01280
METACYC: RXN-9623
MXNREF: MNXR2003
RHEA: 30751, 30752, 30753, 30754
SEED: rxn00947, rxn08452, rxn13829
- CoA + acetyl-[acyl-carrier protein] => acetyl-CoA(4-) + holo-[acyl-carrier protein] in the intracellular. 1 CoA + 1 acetyl-[acyl-carrier protein] = 1 acetyl-CoA(4-) + 1 holo-[acyl-carrier protein] (EC 2.3.1.179, 2.3.1.180, 2.3.1.38, 2.3.1.41, 2.3.1.85, 2.3.1.86), encoded by Dmel_CG17374_i or Dmel_CG3523_i or Dmel_CG3523_2_i or Dmel_CG3524_i or MetaCyc_FBGN0042627_MONOMER_i. KEGG R01624. BIGG: ACOATA, ACOATAm
KEGG: R01624
METACYC: ACP-S-ACETYLTRANSFER-RXN
MXNREF: MNXR35617
SEED: rxn05349
- 2 H2O + an oxidized electron acceptor + Oleoyl-[acyl-carrier protein] => AH2 + dioxygen + Octadecanoyl-[acyl-carrier protein] in the intracellular. 1 Oleoyl-[acyl-carrier protein] + 2 H2O + 1 an oxidized electron acceptor = 1 Octadecanoyl-[acyl-carrier protein] + 1 AH2 + 1 dioxygen (EC 1.14.19.2), encoded by Dmel_CG15531_i or Dmel_CG5887_i or Dmel_CG5925_i or Dmel_CG7923_i or Dmel_CG8630_i or Dmel_CG9743_i or Dmel_CG9747_i. KEGG R03370. KEGG: R03370
MXNREF: MNXR59480

Genes: Dmel_CG17374_i, Dmel_CG3523_i, Dmel_CG3523_2_i, Dmel_CG3524_i, Dmel_CG12170_i, Dmel_CG7842_i, MetaCyc_FBGN0042627_MONOMER_i, Dmel_CG3961_i, Dmel_CG3961_2_i, Dmel_CG4501_i, Dmel_CG4501_2_i, Dmel_CG8732_i, Dmel_CG8732_2_i, Dmel_CG8732_3_i, Dmel_CG12108_i, Dmel_CG4851_i, MetaCyc_FBGN0039156_MONOMER_i, MetaCyc_FBGN0029945_MONOMER_i, MetaCyc_FBGN0027601_MONOMER_i, MetaCyc_FBGN0010609_MONOMER_i, MetaCyc_FBGN0036821_MONOMER_i, MetaCyc_FBGN0031703_MONOMER_i, MetaCyc_FBGN0028519_MONOMER_i, MetaCyc_FBGN0027348_MONOMER_i, Dmel_CG11198_i, Dmel_CG11198_2_i, Dmel_CG11198_3_i, Dmel_CG1444_i, Dmel_CG6746_i, Dmel_CG10849_i, Dmel_CG15531_i, Dmel_CG5887_i, Dmel_CG5925_i, Dmel_CG7923_i, Dmel_CG8630_i, Dmel_CG9743_i, Dmel_CG9747_i

Subsystem: Fatty acid biosynthesis